Alginate biosynthesis in Legionella norrlandica

Class: Glycan biosynthesis. Proteins placed by automatic annotation (unreviewed entries).

Other members. Genes: EP47_08595 (A0A0A2SS80), EP47_03165 (A0A0A2SS99), EP47_03110 (A0A0A2SV63), EP47_08590 (A0A0A2SX16), EP47_12690 (A0A0A2T4F3)
